L-lysine biosynthesis via DAP pathway in Nocardia otitidiscaviarum

Class: Amino-acid biosynthesis. Proteins placed by automatic annotation (unreviewed entries).

Sub-pathway: (S)-tetrahydrodipicolinate from L-aspartate
Step 1 of 4: aspartate kinase (EC 2.7.2.4). Genes: lysC (NCTC1934_01996, A0A378YFT9)
  L-aspartate + ATP = 4-phospho-L-aspartate + ADP [RHEA:23776]
Step 2 of 4: aspartate-semialdehyde dehydrogenase (EC 1.2.1.11). Genes: asd (NCTC1934_01997, A0A378YFF6)
  L-aspartate 4-semialdehyde + phosphate + NADP(+) = 4-phospho-L-aspartate + NADPH + H(+) [RHEA:24284]
Step 3 of 4: 4-hydroxy-tetrahydrodipicolinate synthase (EC 4.3.3.7). Genes: dapA_1 (NCTC1934_03107, A0A378YLC5), dapA_2 (NCTC1934_03902, A0A378YS78)
  L-aspartate 4-semialdehyde + pyruvate = (2S,4S)-4-hydroxy-2,3,4,5-tetrahydrodipicolinate + H2O + H(+) [RHEA:34171]
Step 4 of 4: 4-hydroxy-tetrahydrodipicolinate reductase (EC 1.17.1.8). Genes: dapB (NCTC1934_03875, A0A378YS68)
  (S)-2,3,4,5-tetrahydrodipicolinate + NAD(+) + H2O = (2S,4S)-4-hydroxy-2,3,4,5-tetrahydrodipicolinate + NADH + H(+) [RHEA:35323]
  (S)-2,3,4,5-tetrahydrodipicolinate + NADP(+) + H2O = (2S,4S)-4-hydroxy-2,3,4,5-tetrahydrodipicolinate + NADPH + H(+) [RHEA:35331]

Sub-pathway: LL-2,6-diaminopimelate from (S)-tetrahydrodipicolinate (succinylase route)
Step 1 of 3: 2,3,4,5-tetrahydropyridine-2,6-dicarboxylate N-succinyltransferase (EC 2.3.1.117). Genes: dapD (NCTC1934_00564, A0A378Y9U3)
  (S)-2,3,4,5-tetrahydrodipicolinate + succinyl-CoA + H2O = (S)-2-succinylamino-6-oxoheptanedioate + CoA [RHEA:17325]
Step 3 of 3: succinyl-diaminopimelate desuccinylase (EC 3.5.1.18). Genes: dapE_3 (NCTC1934_03288, A0A378YLL8)
  N-succinyl-(2S,6S)-2,6-diaminopimelate + H2O = (2S,6S)-2,6-diaminopimelate + succinate [RHEA:22608]

Sub-pathway: DL-2,6-diaminopimelate from LL-2,6-diaminopimelate
Step 1 of 1: diaminopimelate epimerase (EC 5.1.1.7). Genes: dapF (NCTC1934_03967, A0A378YRH0)
  (2S,6S)-2,6-diaminopimelate = meso-2,6-diaminopimelate [RHEA:15393]

Sub-pathway: L-lysine from DL-2,6-diaminopimelate
Step 1 of 1: diaminopimelate decarboxylase (EC 4.1.1.20). Genes: lysA_2 (NCTC1934_02958, A0A378YL74), lysA_3 (NCTC1934_03220, A0A378YM76)
  meso-2,6-diaminopimelate + H(+) = L-lysine + CO2 [RHEA:15101]
